Organism: Secundilactobacillus kimchicus JCM 15530. Proteins placed by automatic annotation (unreviewed entries).

Sub-pathway: L-glutamate 5-semialdehyde from L-glutamate
Step 1 of 2: glutamate 5-kinase (EC 2.7.2.11). Genes: proB (FC96_GL001697, A0A0R1HQ51)
  L-glutamate + ATP = L-glutamyl 5-phosphate + ADP [RHEA:14877]
Step 2 of 2: glutamate-5-semialdehyde dehydrogenase (EC 1.2.1.41). Genes: proA (FC96_GL001698, A0A0R1HSN6)
  L-glutamate 5-semialdehyde + phosphate + NADP(+) = L-glutamyl 5-phosphate + NADPH + H(+) [RHEA:19541]

Sub-pathway: L-proline from L-glutamate 5-semialdehyde
Step 1 of 1: pyrroline-5-carboxylate reductase (EC 1.5.1.2). Genes: proC (FC96_GL001717, A0A0R1HMH5)
  L-proline + NADP(+) = (S)-1-pyrroline-5-carboxylate + NADPH + 2 H(+) [RHEA:14109]
  L-proline + NAD(+) = (S)-1-pyrroline-5-carboxylate + NADH + 2 H(+) [RHEA:14105]

Pathway: L-proline biosynthesis (amino-acid biosynthesis) in Secundilactobacillus kimchicus JCM 15530.
